Valine, leucine and isoleucine biosynthesis in Thermococcus kodakarensis KOD1
Subsystem of KBase model GCF_000009965.1, a genome-scale metabolic model of Thermococcus kodakarensis KOD1. It holds 3 reactions.
The model file names no subsystems; reactions are grouped by the subsystem or pathway that their identifiers have in BiGG, VMH, KEGG or MetaCyc, so a group may be only a fragment of its pathway.

- 2,3-Dihydroxy-3-methylvalerate => H2O + 3MOP in the cytosol. (R)-2,3-Dihydroxy-3-methylpentanoate hydro-lyase (EC 4.2.1.9), no gene assigned. KEGG R05070.
- NADH + NH3 + H+ + 3MOP => H2O + NAD + L-Isoleucine in the cytosol. L-Isoleucine:NAD+ oxidoreductase(deaminating) (EC 1.4.1.9), no gene assigned. KEGG R02196.
- H2O + Acetyl-CoA + 3-Methyl-2-oxobutanoate => CoA + H+ + 2-Isopropylmalate in the cytosol. acetyl-CoA:3-methyl-2-oxobutanoate C-acetyltransferase (thioester-hydrolysing, carboxymethyl-forming) (EC 2.3.3.13, 4.1.3.12), no gene assigned. KEGG R01213.